MapMan bin: Protein translocation > chloroplast > inner envelope Sec2 post-import insertion system > component SecY2
Species: Schrenkiella parvula
Database: MapMan bin assignment (PLAZA 5.0)
Identifier: 23.1.4.2
Parent bin: Protein translocation > chloroplast > inner envelope Sec2 post-import insertion system

Genes assigned to this bin (1):
- Sp4g13980
